Organism: Spirodela polyrhiza
Source: MapMan bin assignment (PLAZA 5.0)

Genes assigned to this bin (1):
- Spipo2G0032100

MapMan bin: Chromatin organisation > nucleosome remodeling > ISWI chromatin remodeling complexes > ISWI-CRA complex > component ARID5
Identifier: 12.4.2.3.2
Parent bin: Chromatin organisation > nucleosome remodeling > ISWI chromatin remodeling complexes > ISWI-CRA complex
